Organism: Oryza sativa Japonica Group
Source: MapMan bin assignment (MapMan store resource 541)

Genes assigned to this bin (1):
- LOC4349021 (mediator of RNA polymerase II transcription subunit 16)

MapMan bin: RNA biosynthesis > RNA polymerase II-dependent transcription > transcription co-activation > MEDIATOR complex > tail module > component MED16
Identifier: 15.3.4.4.3.6
Parent bin: RNA biosynthesis > RNA polymerase II-dependent transcription > transcription co-activation > MEDIATOR complex > tail module
